A KEGG organism pathway
Organism: Planctomyces sp. SH-PL62 (Prokaryotes > Bacteria > Planctomycetota > Planctomyces)
Derived from the reference map by orthology, which does not show that the pathway is active here.

[Reaction sequence 1]
(1) UMP <=> UDP. ATP + UMP <=> ADP + UDP (R00158, EC 2.7.4.22). Catalysed by uridylate kinase: pyrH (VT85_20345).
(2) UDP <=> UTP. ATP + UDP <=> ADP + UTP (R00156, EC 2.7.4.6). Catalysed by nucleoside-diphosphate kinase: ndk (VT85_07760).
(3) UTP => CTP. ATP + UTP + Ammonia <=> ADP + Orthophosphate + CTP (R00571, EC 6.3.4.2). Catalysed by CTP synthase: pyrG (VT85_17185). Alternatively: ATP + UTP + L-Glutamine + H2O <=> ADP + Orthophosphate + CTP + L-Glutamate (R00573, EC 6.3.4.2). Catalysed by CTP synthase: pyrG.
(4) CTP <=> CDP. ATP + CDP <=> ADP + CTP (R00570, EC 2.7.4.6). Catalysed by nucleoside-diphosphate kinase: ndk.

[Reaction sequence 2]
(1) ADP => dADP. dADP + Thioredoxin disulfide + H2O <=> Thioredoxin + ADP (R02017, EC 1.17.4.1). Catalysed by ribonucleoside-diphosphate reductase alpha chain: nrdA (VT85_13640), nrdJ (VT85_24355); ribonucleoside-diphosphate reductase beta chain: nrdB (VT85_13635).
(2) dADP => dATP. ATP + dADP <=> ADP + dATP (R01137, EC 2.7.4.6). Catalysed by nucleoside-diphosphate kinase: ndk.
(3) New starting compound: GDP => dGDP. dGDP + Thioredoxin disulfide + H2O <=> GDP + Thioredoxin (R02019, EC 1.17.4.1). Catalysed by ribonucleoside-diphosphate reductase alpha chain: nrdA, nrdJ; ribonucleoside-diphosphate reductase beta chain: nrdB.
(4) dGDP => dGTP. ATP + dGDP <=> ADP + dGTP (R01857, EC 2.7.4.6). Catalysed by nucleoside-diphosphate kinase: ndk.
(5) New starting compound: CDP => dCDP. dCDP + Thioredoxin disulfide + H2O <=> Thioredoxin + CDP (R02024, EC 1.17.4.1). Catalysed by ribonucleoside-diphosphate reductase alpha chain: nrdA, nrdJ; ribonucleoside-diphosphate reductase beta chain: nrdB.
(6) dCDP <=> dCTP. ATP + dCDP <=> ADP + dCTP (R02326, EC 2.7.4.6). Catalysed by nucleoside-diphosphate kinase: ndk.
(7) New starting compound: UDP => dUDP. dUDP + Thioredoxin disulfide + H2O <=> Thioredoxin + UDP (R02018, EC 1.17.4.1). Catalysed by ribonucleoside-diphosphate reductase alpha chain: nrdA, nrdJ; ribonucleoside-diphosphate reductase beta chain: nrdB.
(8) dUDP <=> dUTP. ATP + dUDP <=> ADP + dUTP (R02331, EC 2.7.4.6). Catalysed by nucleoside-diphosphate kinase: ndk.

[Reaction sequence 3]
(1) L-Glutamine => Carbamoyl phosphate. 2 ATP + L-Glutamine + HCO3- + H2O <=> 2 ADP + Orthophosphate + L-Glutamate + Carbamoyl phosphate (R00575, EC 6.3.5.5). Catalysed by carbamoyl-phosphate synthase large subunit: carB (VT85_00015); carbamoyl-phosphate synthase small subunit: carA (VT85_04765).
(2) Carbamoyl phosphate => N-Carbamoyl-L-aspartate. Carbamoyl phosphate + L-Aspartate <=> Orthophosphate + N-Carbamoyl-L-aspartate (R01397, EC 2.1.3.2). Catalysed by aspartate carbamoyltransferase catalytic subunit: pyrB (VT85_05895).
(3) N-Carbamoyl-L-aspartate <=> (S)-Dihydroorotate. (S)-Dihydroorotate + H2O <=> N-Carbamoyl-L-aspartate (R01993, EC 3.5.2.3). Catalysed by dihydroorotase: pyrC (VT85_05890).
(4) (S)-Dihydroorotate <=> Orotate. (S)-Dihydroorotate + Fumarate <=> Orotate + Succinate (R01867, EC 1.3.98.1). Catalysed by dihydroorotate dehydrogenase (fumarate): preA (VT85_05270). Alternatively: (S)-Dihydroorotate + NAD+ <=> Orotate + H+ + NADH (R01869, EC 1.3.1.14). Catalysed by dihydroorotate dehydrogenase electron transfer subunit: pyrK_2 (VT85_23530); dihydroorotate dehydrogenase (NAD+) catalytic subunit: pyrD (VT85_03390).
(5) Orotate + 5-Phospho-alpha-D-ribose 1-diphosphate <=> Orotidine 5'-phosphate. Orotidine 5'-phosphate + Diphosphate <=> Orotate + 5-Phospho-alpha-D-ribose 1-diphosphate (R01870, EC 2.4.2.10). Catalysed by orotate phosphoribosyltransferase: pyrE (VT85_07470).
(6) Orotidine 5'-phosphate => UMP. Orotidine 5'-phosphate <=> UMP + CO2 (R00965, EC 4.1.1.23). Catalysed by orotidine-5'-phosphate decarboxylase: VT85_04495.

[Reaction sequence 4 (genes listed for only part of it)]
(1) UDP => dUDP. Reaction R02018 (nrdA, nrdJ, nrdB), as in step 7 of reaction sequence 2.
(2) dUDP <=> dUTP. Reaction R02331 (ndk), as in step 8 of reaction sequence 2.
(3) dUTP => dUMP. Reaction R02100. No gene is listed for this step.
(4) dUMP => dTMP. dUMP + 5,10-Methylenetetrahydrofolate <=> Dihydrofolate + dTMP (R02101, EC 2.1.1.45). Catalysed by thymidylate synthase: thyA (VT85_14265).
(5) dTMP => dTDP. ATP + dTMP <=> ADP + dTDP (R02094, EC 2.7.4.9). Catalysed by dTMP kinase: tmk (VT85_16275).
(6) dTDP <=> dTTP. ATP + dTDP <=> ADP + dTTP (R02093, EC 2.7.4.6). Catalysed by nucleoside-diphosphate kinase: ndk.

[Further reactions]
Uracil => UMP. UMP + Diphosphate <=> Uracil + 5-Phospho-alpha-D-ribose 1-diphosphate (R00966, EC 2.4.2.9). Catalysed by uracil phosphoribosyltransferase: upp (VT85_19550); pyrimidine operon attenuation protein / uracil phosphoribosyltransferase: pyrR (VT85_05900).
UMP => Uridine. UMP + H2O <=> Uridine + Orthophosphate (R00963, EC 3.1.3.5). Catalysed by 5'/3'-nucleotidase: surE_1 (VT85_09250), surE_2 (VT85_25360).
Uridine <=> Uracil. Uridine + Orthophosphate <=> Uracil + alpha-D-Ribose 1-phosphate (R01876, EC 2.4.2.2). Catalysed by pyrimidine-nucleoside phosphorylase: pdp (VT85_19545).
dUMP => dUDP. ATP + dUMP <=> ADP + dUDP (R02098, EC 2.7.4.9). Catalysed by dTMP kinase: tmk.
dUMP => Deoxyuridine. dUMP + H2O <=> Deoxyuridine + Orthophosphate (R02102, EC 3.1.3.5). Catalysed by 5'/3'-nucleotidase: surE_1, surE_2.
Deoxyuridine <=> Uracil. Deoxyuridine + Orthophosphate <=> Uracil + 2-Deoxy-D-ribose 1-phosphate (R02484, EC 2.4.2.2). Catalysed by pyrimidine-nucleoside phosphorylase: pdp.
dTMP => Thymidine. dTMP + H2O <=> Thymidine + Orthophosphate (R01569, EC 3.1.3.5). Catalysed by 5'/3'-nucleotidase: surE_1, surE_2.
Thymidine <=> Thymine + 2-Deoxy-D-ribose 1-phosphate. Thymidine + Orthophosphate <=> Thymine + 2-Deoxy-D-ribose 1-phosphate (R01570, EC 2.4.2.2). Catalysed by pyrimidine-nucleoside phosphorylase: pdp.
dTTP => dTMP. dTTP + H2O <=> dTMP + Diphosphate (R11323, EC 3.6.1.-). Catalysed by nucleoside triphosphate pyrophosphatase: yhdE (VT85_11165).
UTP => UMP. UTP + H2O <=> UMP + Diphosphate (R00662, EC 3.6.1.-). Catalysed by nucleoside triphosphate pyrophosphatase: yhdE.
CTP => CMP. CTP + H2O <=> CMP + Diphosphate (R00515, EC 3.6.1.-). Catalysed by nucleoside triphosphate pyrophosphatase: yhdE.
Cytosine <=> Cytidine. Cytidine + Orthophosphate <=> Cytosine + alpha-D-Ribose 1-phosphate (R02296, EC 2.4.2.2). Catalysed by pyrimidine-nucleoside phosphorylase: pdp.
CMP => Cytidine. CMP + H2O <=> Cytidine + Orthophosphate (R00511, EC 3.1.3.5). Catalysed by 5'/3'-nucleotidase: surE_1, surE_2.
CMP <=> CDP. ATP + CMP <=> ADP + CDP (R00512, EC 2.7.4.25). Catalysed by CMP/dCMP kinase: cmk (VT85_24050).
dCMP => Deoxycytidine. dCMP + H2O <=> Deoxycytidine + Orthophosphate (R01664, EC 3.1.3.5). Catalysed by 5'/3'-nucleotidase: surE_1, surE_2.
dCMP <=> dCDP. ATP + dCMP <=> ADP + dCDP (R01665, EC 2.7.4.25). Catalysed by CMP/dCMP kinase: cmk.
2'-Deoxy-5-hydroxymethylcytidine-5'-diphosphate => 2'-Deoxy-5-hydroxymethylcytidine-5'-triphosphate. 2'-Deoxy-5-hydroxymethylcytidine-5'-diphosphate + ATP <=> 2'-Deoxy-5-hydroxymethylcytidine-5'-triphosphate + ADP (R00139, EC 2.7.4.6). Catalysed by nucleoside-diphosphate kinase: ndk.
Deoxycytidine => Deoxyuridine. Deoxycytidine + H2O <=> Deoxyuridine + Ammonia (R02485, EC 3.5.4.5). Catalysed by cytidine deaminase: cdd (VT85_14475).
dCTP => dUTP. dCTP + H2O <=> dUTP + Ammonia (R02325, EC 3.5.4.13). Catalysed by dCTP deaminase: dcd (VT85_09345).
Cytidine => Uridine. Cytidine + H2O <=> Uridine + Ammonia (R01878, EC 3.5.4.5). Catalysed by cytidine deaminase: cdd.
2',3'-Cyclic UMP => 3'-UMP. 2',3'-Cyclic UMP + H2O <=> 3'-UMP (R03538, EC 3.1.4.16). Catalysed by 2',3'-cyclic-nucleotide 2'-phosphodiesterase: VT85_19325.
3'-UMP => Uridine. 3'-UMP + H2O <=> Uridine + Orthophosphate (R01877, EC 3.1.3.6). Catalysed by 5'/3'-nucleotidase: surE_1, surE_2.
2',3'-Cyclic CMP => 3'-CMP. 2',3'-Cyclic CMP + H2O <=> 3'-CMP (R03929, EC 3.1.4.16). Catalysed by 2',3'-cyclic-nucleotide 2'-phosphodiesterase: VT85_19325.
3'-CMP => Cytidine. 3'-CMP + H2O <=> Cytidine + Orthophosphate (R02370, EC 3.1.3.6). Catalysed by 5'/3'-nucleotidase: surE_1, surE_2.

[Compounds on the reference map, across all species]
UDP; DNA; RNA; CMP; CTP; L-Glutamine; UTP; Urea; beta-Alanine; UMP; Uracil; CDP; 5-Phospho-alpha-D-ribose 1-diphosphate; Carbamoyl phosphate; Thymine; Thymidine; 3-Oxopropanoate; dCMP; Orotate; Uridine; (S)-Dihydroorotate; dTDP; dTMP; dUMP; Cytosine; Malonate; 5,6-Dihydrouracil; N-Carbamoyl-L-aspartate; dCTP; dTTP; dUTP; Cytidine; Deoxyuridine; 2-Deoxy-D-ribose 1-phosphate; dCDP; Barbiturate; Deoxycytidine; 3',5'-Cyclic CMP; 3-Hydroxypropanoate; Orotidine 5'-phosphate; Pseudouridine 5'-phosphate; (R)-3-Amino-2-methylpropanoate; dUDP; 3'-UMP; Carbamate; Pseudouridine; Methylmalonate; 2',3'-Cyclic CMP; 2',3'-Cyclic UMP; 5-Methylcytosine; 3-Ureidopropionate; 5-Hydroxymethyldeoxycytidylate; 5-Methylbarbiturate; 3'-CMP; P1,P4-Bis(5'-uridyl) tetraphosphate; 2'-Deoxy-5-hydroxymethylcytidine-5'-diphosphate; 2'-Deoxy-5-hydroxymethylcytidine-5'-triphosphate; 3-Oxo-3-ureidopropanoate; (Z)-3-Ureidoacrylate peracid; (Z)-3-Peroxyaminoacrylate; Aminoacrylate; Ureidoacrylate; 3-Oxo-3-ureidoisobutyrate; (R)-5,6-Dihydrothymine; (R)-3-Ureidoisobutyrate; 3',5'-Cyclic UMP

Name of this pathway: Pyrimidine metabolism - Planctomyces sp. SH-PL62
KEGG pathway plh00240
Class: Metabolism > Nucleotide metabolism

[Modules complete in this genome]
Pyrimidine ribonucleotide biosynthesis, UMP => UDP/UTP,CDP/CTP (M00052)
Deoxyribonucleotide biosynthesis, ADP/GDP/CDP/UDP => dATP/dGTP/dCTP/dUTP (M00053)

[Related pathways]
Pentose phosphate pathway; Arginine biosynthesis; Alanine, aspartate and glutamate metabolism; Valine, leucine and isoleucine degradation; beta-Alanine metabolism
